# Phosphonate and phosphinate metabolism - Caproicibacterium amylolyticum
KEGG pathway caml00440
Organism: Caproicibacterium amylolyticum (Prokaryotes > Bacteria > Clostridia > Caproicibacterium)
Derived from the reference map by orthology, which does not show that the pathway is active here.
Class: Metabolism > Metabolism of other amino acids

[Reactions]
* alpha-D-Ribose 1,2-cyclic phosphate 5-phosphate => D-Ribose 2,5-bisphosphate. alpha-D-Ribose 1,2-cyclic phosphate 5-phosphate + H2O <=> D-Ribose 2,5-bisphosphate (R10972, EC 3.1.4.57). Catalysed by phosphoribosyl 1,2-cyclic phosphate 1,2-diphosphodiesterase: H6X83_07695.
* D-Ribose 2,5-bisphosphate => D-Ribose 5-phosphate. D-Ribose 2,5-bisphosphate + H2O <=> D-Ribose 5-phosphate + Orthophosphate (R10973, EC 3.1.4.57). Catalysed by phosphoribosyl 1,2-cyclic phosphate 1,2-diphosphodiesterase: H6X83_07695.
